# Cellular respiration > oxidative phosphorylation > NADH dehydrogenase complex > assembly

Organism: Zea mays
Source: MapMan bin assignment (PLAZA 5.0)

Cellular respiration > oxidative phosphorylation > NADH dehydrogenase complex > assembly > assembly factor (CIAF1) (1):
LOC103631682

Identifier: 2.4.1.5
Parent bin: Cellular respiration > oxidative phosphorylation > NADH dehydrogenase complex
Child terms with annotated genes: Cellular respiration > oxidative phosphorylation > NADH dehydrogenase complex > assembly > assembly factor (CIAF1) (1)
